# Dctn3
Organism: Mus musculus (translated from human by orthology)
Identifier: Q9Z0Y1
Protein name: Dynactin subunit 3

Regulation collected from pathway and interaction resources:
Binding partners, no direction known: Atxn1 [HPRD, SPIKE; PMID 16713569]; Dctn1 [HPRD, Wang; PMID 9722614]; Dctn2 [HINT, Wang; PMID 33961781, 35271311]; Pbx2 [HPRD, SPIKE; PMID 14667819, 16713569]